CMP-3-deoxy-D-manno-octulosonate biosynthesis in Trabulsiella guamensis ATCC 49490

Class: Nucleotide-sugar biosynthesis. Proteins placed by automatic annotation (unreviewed entries).

Sub-pathway: CMP-3-deoxy-D-manno-octulosonate from 3-deoxy-D-manno-octulosonate and CTP
Step 1 of 1: 3-deoxy-manno-octulosonate cytidylyltransferase (EC 2.7.7.38). Genes: kdsB (GTGU_01067, A0A085AFY3)
  3-deoxy-alpha-D-manno-oct-2-ulosonate + CTP = CMP-3-deoxy-beta-D-manno-octulosonate + diphosphate [RHEA:23448]
